Organism: Gordonibacter urolithinfaciens. Proteins placed by automatic annotation (unreviewed entries).

Member: glycine hydroxymethyltransferase (EC 2.1.2.1). Genes: glyA (GO738_11295, A0A6N8IJ95)
  (6R)-5,10-methylene-5,6,7,8-tetrahydrofolate + glycine + H2O = (6S)-5,6,7,8-tetrahydrofolate + L-serine [RHEA:15481]
Member: methylenetetrahydrofolate reductase (NADH) (EC 1.5.1.54); methylenetetrahydrofolate reductase [NAD(P)H] (EC 1.5.1.20). Genes: GO738_08345 (A0A6N8IHN2)
  (6S)-5-methyl-5,6,7,8-tetrahydrofolate + NAD(+) = (6R)-5,10-methylene-5,6,7,8-tetrahydrofolate + NADH + H(+) [RHEA:19821]
Member: formate--tetrahydrofolate ligase (EC 6.3.4.3). Genes: fhs (GO738_01445, A0A6N8IDW0)
  (6S)-5,6,7,8-tetrahydrofolate + formate + ATP = (6R)-10-formyltetrahydrofolate + ADP + phosphate [RHEA:20221]
Member: methylenetetrahydrofolate dehydrogenase (NADP(+)) (EC 1.5.1.5); methenyltetrahydrofolate cyclohydrolase (EC 3.5.4.9). Genes: folD (GO738_01460, A0A6N8IDQ8)
  (6R)-5,10-methylene-5,6,7,8-tetrahydrofolate + NADP(+) = (6R)-5,10-methenyltetrahydrofolate + NADPH [RHEA:22812]
  (6R)-5,10-methenyltetrahydrofolate + H2O = (6R)-10-formyltetrahydrofolate + H(+) [RHEA:23700]

Pathway: tetrahydrofolate interconversion (one-carbon metabolism) in Gordonibacter urolithinfaciens.
